Pathway: Cysteine and methionine metabolism - Brucella suis 1330
KEGG pathway bsi00270
Organism: Brucella suis 1330 (Prokaryotes > Bacteria > Alphaproteobacteria > Brucella)
Genes are placed on KEGG's reference pathway by orthology. The organism may not use every step.
Class: Metabolism > Amino acid metabolism

Cysteine and methionine are sulfur-containing amino acids. Cysteine is synthesized from serine through different pathways in different organism groups. In bacteria and plants, cysteine is converted from serine (via acetylserine) by transfer of hydrogen sulfide. In animals, methionine-derived homocysteine is used as sulfur source and its condensation product with serine (cystathionine) is converted to cysteine. Cysteine is metabolized to pyruvate in multiple routes. Methionine is an essential amino acid, which animals cannot synthesize. In bacteria and plants, methionine is synthesized from aspartate. S-Adenosylmethionine (SAM), synthesized from methionine and ATP, is a methyl group donor in many important transfer reactions including DNA methylation for regulation of gene expression. SAM may also be used to regenerate methionine in the methionine salvage pathway.

[Cysteine biosynthesis, serine => cysteine (module M00021, complete in this genome)]
1) L-Serine <=> O-Acetyl-L-serine. L-Serine + Acetyl-CoA <=> O-Acetyl-L-serine + CoA (R00586, EC 2.3.1.30). Catalysed by serine O-acetyltransferase: cysE (BS1330_I1258).
2) O-Acetyl-L-serine + Hydrogen sulfide => L-Cysteine. O-Acetyl-L-serine + Hydrogen sulfide <=> L-Cysteine + Acetate (R00897, EC 2.5.1.47). Catalysed by cysteine synthase: BS1330_I1049.

[Methionine biosynthesis, aspartate => homoserine => methionine (module M00017, partly present)]
1) L-Aspartate => 4-Phospho-L-aspartate. ATP + L-Aspartate <=> ADP + 4-Phospho-L-aspartate (R00480, EC 2.7.2.4). Catalysed by aspartate kinase: BS1330_I1865.
2) 4-Phospho-L-aspartate => L-Aspartate 4-semialdehyde. L-Aspartate 4-semialdehyde + Orthophosphate + NADP+ <=> 4-Phospho-L-aspartate + NADPH + H+ (R02291, EC 1.2.1.11). Catalysed by aspartate-semialdehyde dehydrogenase: asd (BS1330_II0880).
3) L-Aspartate 4-semialdehyde <=> L-Homoserine. L-Homoserine + NAD+ <=> L-Aspartate 4-semialdehyde + NADH + H+ (R01773, EC 1.1.1.3). Catalysed by homoserine dehydrogenase: hom (BS1330_I1270). Alternatively: L-Homoserine + NADP+ <=> L-Aspartate 4-semialdehyde + NADPH + H+ (R01775, EC 1.1.1.3). Catalysed by homoserine dehydrogenase: hom.
4) L-Homoserine <=> O-Succinyl-L-homoserine. Succinyl-CoA + L-Homoserine <=> CoA + O-Succinyl-L-homoserine (R01777, EC 2.3.1.46). Catalysed by homoserine O-succinyltransferase/O-acetyltransferase: metA (BS1330_II0482).
5) O-Succinyl-L-homoserine => L-Cystathionine. Reaction R03260. No gene is listed for this step.
6) From the product of step 3: L-Homoserine => O-Phospho-L-homoserine. Reaction R01771. No gene is listed for this step.
7) O-Phospho-L-homoserine => L-Cystathionine. Reaction R13363. No gene is listed for this step.
8) L-Cystathionine => L-Homocysteine. L-Cystathionine + H2O <=> L-Homocysteine + Ammonia + Pyruvate (R01286, EC 4.4.1.13). Catalysed by cysteine-S-conjugate beta-lyase: metC (BS1330_I0735).
9) L-Homocysteine => L-Methionine. 5-Methyltetrahydrofolate + L-Homocysteine <=> Tetrahydrofolate + L-Methionine (R00946, EC 2.1.1.13). Catalysed by 5-methyltetrahydrofolate--homocysteine methyltransferase: metH (BS1330_I0188).

[Methionine degradation (module M00035, partly present)]
1) L-Methionine => S-Adenosyl-L-methionine. Orthophosphate + Diphosphate + S-Adenosyl-L-methionine <=> ATP + L-Methionine + H2O (R00177, EC 2.5.1.6). Catalysed by S-adenosylmethionine synthetase: metK (BS1330_I2154).
2) S-Adenosyl-L-methionine => S-Adenosyl-L-homocysteine. Reaction R04858. No gene is listed for this step.
3) S-Adenosyl-L-homocysteine => L-Homocysteine. S-Adenosyl-L-homocysteine + H2O <=> Adenosine + L-Homocysteine (R00192, EC 3.13.2.1). Catalysed by adenosylhomocysteinase: ahcY (BS1330_I2091).
4) L-Serine + L-Homocysteine => L-Cystathionine. Reaction R01290. No gene is listed for this step.

[Further reactions]
- 5'-Methylthioadenosine => 5-Methylthio-D-ribose. 5'-Methylthioadenosine + H2O <=> Adenine + 5-Methylthio-D-ribose (R01401, EC 3.2.2.9). Catalysed by adenosylhomocysteine nucleosidase: BS1330_II0357.
- 5'-Methylthioadenosine => S-Methyl-5-thio-D-ribose 1-phosphate. 5'-Methylthioadenosine + Orthophosphate <=> Adenine + S-Methyl-5-thio-D-ribose 1-phosphate (R01402, EC 2.4.2.28). Catalysed by purine-nucleoside/S-methyl-5'-thioadenosine phosphorylase / adenosine deaminase: BS1330_I1524.
- S-Adenosyl-L-homocysteine => S-Ribosyl-L-homocysteine. S-Adenosyl-L-homocysteine + H2O <=> S-Ribosyl-L-homocysteine + Adenine (R00194, EC 3.2.2.9). Catalysed by adenosylhomocysteine nucleosidase: BS1330_II0357.
- L-Methionine => Methanethiol. L-Methionine + H2O <=> Methanethiol + Ammonia + 2-Oxobutanoate (R00654, EC 4.4.1.11). Catalysed by methionine-gamma-lyase: BS1330_I1959.
- Methanethiol => L-Methionine. O-Acetyl-L-homoserine + Methanethiol <=> L-Methionine + Acetate (R00651, EC 2.5.1.49). Catalysed by O-acetylhomoserine (thiol)-lyase: BS1330_I0789.
- L-Homoserine => O-Acetyl-L-homoserine. Acetyl-CoA + L-Homoserine <=> CoA + O-Acetyl-L-homoserine (R01776, EC 2.3.1.31). Catalysed by homoserine O-succinyltransferase/O-acetyltransferase: metA.
- O-Acetyl-L-homoserine => L-Homocysteine. O-Acetyl-L-homoserine + Hydrogen sulfide <=> L-Homocysteine + Acetate (R01287, EC 2.5.1.49). Catalysed by O-acetylhomoserine (thiol)-lyase: BS1330_I0789.
- O-Acetyl-L-homoserine => L-Homocysteine. O-Acetyl-L-homoserine + Thiosulfate + Thioredoxin + H+ <=> L-Homocysteine + Sulfite + Thioredoxin disulfide + Acetate (R02026). Catalysed by O-acetylhomoserine (thiol)-lyase: BS1330_I0789.
- (S)-2-Aminobutanoate => gamma-L-Glutamyl-L-2-aminobutyrate. ATP + L-Glutamate + (S)-2-Aminobutanoate <=> ADP + Orthophosphate + gamma-L-Glutamyl-L-2-aminobutyrate (R10993, EC 6.3.2.2). Catalysed by glutamate---cysteine ligase: BS1330_II0756.
- O-Succinyl-L-homoserine => L-Homocysteine. O-Succinyl-L-homoserine + Hydrogen sulfide <=> L-Homocysteine + Succinate (R01288, EC 2.5.1.-). Catalysed by O-succinylhomoserine sulfhydrylase: metZ (BS1330_I0306).
- L-Cysteine <=> Pyruvate. L-Cysteine + H2O <=> Hydrogen sulfide + Pyruvate + Ammonia (R00782, EC 4.4.1.13). Catalysed by cysteine-S-conjugate beta-lyase: metC.
- 3-Sulfino-L-alanine => 3-Sulfinylpyruvate. 3-Sulfino-L-alanine + 2-Oxoglutarate <=> 3-Sulfinylpyruvate + L-Glutamate (R02619, EC 2.6.1.1). Catalysed by aspartate aminotransferase: aspC (BS1330_I1489).
- Mercaptopyruvate => Pyruvate. Mercaptopyruvate + Thioredoxin <=> Hydrogen sulfide + Pyruvate + Thioredoxin disulfide (R03105, EC 2.8.1.2). Catalysed by thiosulfate/3-mercaptopyruvate sulfurtransferase: BS1330_I1051.
- L-Cysteine <=> Mercaptopyruvate. L-Cysteine + 2-Oxoglutarate <=> Mercaptopyruvate + Glutamate (R00896, EC 2.6.1.1). Catalysed by aspartate aminotransferase: aspC.
- L-Cysteate <=> 3-Sulfopyruvate. L-Cysteate + 2-Oxoglutarate <=> 3-Sulfopyruvate + L-Glutamate (R02433, EC 2.6.1.1). Catalysed by aspartate aminotransferase: aspC.
- L-Cystine => Thiocysteine. L-Cystine + H2O <=> Pyruvate + Ammonia + Thiocysteine (R02408, EC 4.4.1.13). Catalysed by cysteine-S-conjugate beta-lyase: metC.
- L-Serine => Dehydroalanine. L-Serine <=> Dehydroalanine + H2O (R00590, EC 4.3.1.17). Catalysed by L-serine dehydratase: sda (BS1330_I1171).
- O-Phospho-L-serine <=> 3-Phosphonooxypyruvate. O-Phospho-L-serine + 2-Oxoglutarate <=> 3-Phosphonooxypyruvate + L-Glutamate (R04173, EC 2.6.1.52). Catalysed by phosphoserine aminotransferase: serC (BS1330_I1681).
- 3-Phosphonooxypyruvate <=> 3-Phospho-D-glycerate. 3-Phospho-D-glycerate + NAD+ <=> 3-Phosphonooxypyruvate + NADH + H+ (R01513, EC 1.1.1.95). Catalysed by D-3-phosphoglycerate dehydrogenase / 2-oxoglutarate reductase: serA-1 (BS1330_I1679), serA-2 (BS1330_II0450).
- O-Phospho-L-serine => L-Cysteine. O-Phospho-L-serine + Hydrogen sulfide <=> L-Cysteine + Orthophosphate (R07274, EC 2.5.1.47). Catalysed by cysteine synthase: BS1330_I1049.
- (2R)-3-Sulfolactate <=> 3-Sulfopyruvate. (2R)-3-Sulfolactate + NAD+ <=> 3-Sulfopyruvate + NADH + H+ (R07136, EC 1.1.1.37). Catalysed by malate dehydrogenase: mdh (BS1330_I1921).

[Compounds on the reference map, across all species]
S-Adenosyl-L-methionine; S-Adenosyl-L-homocysteine; Pyruvate; L-Alanine; L-Aspartate; Glutathione; Sulfate; L-Serine; L-Methionine; Sulfite; L-Cysteine; 2-Oxobutanoate; L-Homocysteine; 5'-Methylthioadenosine; 3-Phospho-D-glycerate; L-Homoserine; Hydrogen sulfide; Methanethiol; L-Aspartate 4-semialdehyde; L-Cystine; L-Cysteate; 3-Sulfino-L-alanine; D-Cysteine; Mercaptopyruvate; O-Acetyl-L-serine; O-Phospho-L-serine; O-Acetyl-L-homoserine; O-Succinyl-L-homoserine; S-Adenosylmethioninamine; 4-Methylthio-2-oxobutanoic acid; 1-Aminocyclopropane-1-carboxylate; L-Homocystine; Thiocysteine; Dehydroalanine; L-Cystathionine; (S)-2-Aminobutanoate; L-Methionine S-oxide; 4-Phospho-L-aspartate; 5-Methylthio-D-ribose; N-Formylmethionine; 3-Phosphonooxypyruvate; S-Inosyl-L-homocysteine; S-Ribosyl-L-homocysteine; S-Methyl-5-thio-D-ribose 1-phosphate; S-Methyl-5-thio-D-ribulose 1-phosphate; Nicotianamine; Aminoacyl-L-methionine; S-Glutathionyl-L-cysteine; 3-Sulfinylpyruvate; 3-Sulfopyruvate; 3-Mercaptolactate; S-Sulfo-L-cysteine; Ethylene; 3-(Methylthio)propanoate; Sulfur dioxide; 1-Deoxy-D-xylulose 5-phosphate; HSO3-; (S)-3-Sulfolactate; (2R)-3-Sulfolactate; 1,2-Dihydroxy-5-(methylthio)pent-1-en-3-one; 2,3-Diketo-5-methylthiopentyl-1-phosphate; 2-Hydroxy-3-keto-5-methylthiopentenyl-1-phosphate; N-Acyl-L-homoserine lactone; 5'-S-Methyl-5'-thioinosine; gamma-L-Glutamyl-L-2-aminobutyrate; Ophthalmate; S-Methyl-1-thio-D-xylulose 5-phosphate

[Modules complete in this genome]
- Cysteine biosynthesis, serine => cysteine (M00021)

[Related pathways]
- Glycolysis / Gluconeogenesis; Alanine, aspartate and glutamate metabolism; Glycine, serine and threonine metabolism; Valine, leucine and isoleucine biosynthesis; Taurine and hypotaurine metabolism; Glutathione metabolism; Pyruvate metabolism; Propanoate metabolism; Pantothenate and CoA biosynthesis; Terpenoid backbone biosynthesis; Sulfur metabolism
